Pathway: Monobactam biosynthesis - Streptococcus pantholopis
KEGG pathway spat00261
Organism: Streptococcus pantholopis (Prokaryotes > Bacteria > Bacilli > Streptococcus)
Derived from the reference map by orthology, which does not show that the pathway is active here.
Class: Metabolism > Biosynthesis of other secondary metabolites

Monobactams are beta-lactam antibiotics containing a monocyclic beta-lactam nucleus, which is structurally different from penicillin and cephalosporin core structures with another fused ring. This diagram shows biosynthesis of nocardicin A, a naturally occurring monobactam, via the pentapeptide formed by condensation of L-4-hydroxyphenylglycine (L-pHPG), L-arginine and L-serine. Other naturally occurring monobactams are also shown but the biosynthetic pathway is not yet fully characterized. Sulfazecin and other 3-aminomonobactamic acid derivatives are derived from serine or threonine, and tabtoxinine-beta-lactam is a phytotoxin. Aztreonam, a synthetic monobactam originally isolated as SQ 26,180 from Chromobacterium violaceum, is the first clinically used monobactam.

## Reactions
- L-Aspartate => 4-Phospho-L-aspartate. ATP + L-Aspartate <=> ADP + 4-Phospho-L-aspartate (R00480, EC 2.7.2.4). Catalysed by aspartate kinase: A0O21_07510.
- Pyruvate + L-Aspartate 4-semialdehyde => (2S,4S)-4-Hydroxy-2,3,4,5-tetrahydrodipicolinate. L-Aspartate 4-semialdehyde + Pyruvate <=> (2S,4S)-4-Hydroxy-2,3,4,5-tetrahydrodipicolinate + H2O (R10147, EC 4.3.3.7). Catalysed by 4-hydroxy-tetrahydrodipicolinate synthase: A0O21_02805, A0O21_04470, A0O21_08200.
- (2S,4S)-4-Hydroxy-2,3,4,5-tetrahydrodipicolinate => 2,3,4,5-Tetrahydrodipicolinate. 2,3,4,5-Tetrahydrodipicolinate + NAD+ + H2O <=> (2S,4S)-4-Hydroxy-2,3,4,5-tetrahydrodipicolinate + NADH + H+ (R04198, EC 1.17.1.8). Catalysed by 4-hydroxy-tetrahydrodipicolinate reductase: A0O21_03635.
- (2S,4S)-4-Hydroxy-2,3,4,5-tetrahydrodipicolinate => 2,3,4,5-Tetrahydrodipicolinate. 2,3,4,5-Tetrahydrodipicolinate + NADP+ + H2O <=> (2S,4S)-4-Hydroxy-2,3,4,5-tetrahydrodipicolinate + NADPH + H+ (R04199, EC 1.17.1.8). Catalysed by 4-hydroxy-tetrahydrodipicolinate reductase: A0O21_03635.

## Other genes on the map
- A0O21_04465: aspartate-semialdehyde dehydrogenase [K00133; EC 1.2.1.11]
